MapMan bin: Coenzyme metabolism > prenylquinone biosynthesis > 4-hydroxybenzoate biosynthesis
Species: Arabidopsis thaliana
Database: MapMan bin assignment (PLAZA 5.0)
Identifier: 7.8.1
Parent bin: Coenzyme metabolism > prenylquinone biosynthesis
Child terms with annotated genes: Coenzyme metabolism > prenylquinone biosynthesis > 4-hydroxybenzoate biosynthesis > p-coumarate:CoA ligase (4CL) (4)

Coenzyme metabolism > prenylquinone biosynthesis > 4-hydroxybenzoate biosynthesis > p-coumarate:CoA ligase (4CL) (4):
4CL1 4CL2 4CL3 4CL5
